Organism: Methanococcoides methylutens. Proteins placed by automatic annotation (unreviewed entries).

Sub-pathway: L-histidine from 5-phospho-alpha-D-ribose 1-diphosphate
Step 1 of 9: ATP phosphoribosyltransferase (EC 2.4.2.17). Genes: hisG (LI82_10260, A0A099SZ05)
  1-(5-phospho-beta-D-ribosyl)-ATP + diphosphate = 5-phospho-alpha-D-ribose 1-diphosphate + ATP [RHEA:18473]
Step 2 of 9: phosphoribosyl-ATP diphosphatase (EC 3.6.1.31). Genes: hisE (LI82_03070, A0A099T1J5)
  1-(5-phospho-beta-D-ribosyl)-ATP + H2O = 1-(5-phospho-beta-D-ribosyl)-5'-AMP + diphosphate + H(+) [RHEA:22828]
Step 3 of 9: phosphoribosyl-AMP cyclohydrolase (EC 3.5.4.19). Genes: hisI (LI82_02570, A0A099T1B9)
  1-(5-phospho-beta-D-ribosyl)-5'-AMP + H2O = 1-(5-phospho-beta-D-ribosyl)-5-[(5-phospho-beta-D-ribosylamino)methylideneamino]imidazole-4-carboxamide [RHEA:20049]
Step 4 of 9: 1-(5-phosphoribosyl)-5-[(5-phosphoribosylamino)methylideneamino]imidazole-4-carboxamide isomerase (EC 5.3.1.16). Genes: hisA (LI82_10265, A0A099T1W5)
  1-(5-phospho-beta-D-ribosyl)-5-[(5-phospho-beta-D-ribosylamino)methylideneamino]imidazole-4-carboxamide = 5-[(5-phospho-1-deoxy-D-ribulos-1-ylimino)methylamino]-1-(5-phospho-beta-D-ribosyl)imidazole-4-carboxamide [RHEA:15469]
Step 5 of 9: imidazole glycerol-phosphate synthase (EC 4.3.2.10). Genes: hisF (LI82_02930, A0A099T458)
  5-[(5-phospho-1-deoxy-D-ribulos-1-ylimino)methylamino]-1-(5-phospho-beta-D-ribosyl)imidazole-4-carboxamide + L-glutamine = D-erythro-1-(imidazol-4-yl)glycerol 3-phosphate + 5-amino-1-(5-phospho-beta-D-ribosyl)imidazole-4-carboxamide + L-glutamate + H(+) [RHEA:24793]
Step 5 of 9: imidazole glycerol-phosphate synthase (EC 4.3.2.10); glutaminase (EC 3.5.1.2). Genes: hisH (LI82_02715, A0A099T1C4)
  5-[(5-phospho-1-deoxy-D-ribulos-1-ylimino)methylamino]-1-(5-phospho-beta-D-ribosyl)imidazole-4-carboxamide + L-glutamine = D-erythro-1-(imidazol-4-yl)glycerol 3-phosphate + 5-amino-1-(5-phospho-beta-D-ribosyl)imidazole-4-carboxamide + L-glutamate + H(+) [RHEA:24793]
  L-glutamine + H2O = L-glutamate + NH4(+) [RHEA:15889]
Step 6 of 9: imidazoleglycerol-phosphate dehydratase (EC 4.2.1.19). Genes: hisB (LI82_10270, A0A099SZN4)
  D-erythro-1-(imidazol-4-yl)glycerol 3-phosphate = 3-(imidazol-4-yl)-2-oxopropyl phosphate + H2O [RHEA:11040]
Step 7 of 9: histidinol-phosphate transaminase (EC 2.6.1.9). Genes: hisC (LI82_04620, A0A099T567)
  L-histidinol phosphate + 2-oxoglutarate = 3-(imidazol-4-yl)-2-oxopropyl phosphate + L-glutamate [RHEA:23744]
Step 9 of 9: histidinol dehydrogenase (EC 1.1.1.23). Genes: hisD (LI82_09010, A0A099SYX0)
  L-histidinol + 2 NAD(+) + H2O = L-histidine + 2 NADH + 3 H(+) [RHEA:20641]

Pathway: L-histidine biosynthesis (amino-acid biosynthesis) in Methanococcoides methylutens.
